Organism: Aliidiomarina halalkaliphila. Proteins placed by automatic annotation (unreviewed entries).

Sub-pathway: N-formimidoyl-L-glutamate from L-histidine
Step 1 of 3: histidine ammonia-lyase (EC 4.3.1.3). Genes: hutH (FM042_09090, A0A552X057)
  L-histidine = trans-urocanate + NH4(+) [RHEA:21232]
Step 2 of 3: urocanate hydratase (EC 4.2.1.49). Genes: hutU (FM042_09085, A0A552X068)
  4-imidazolone-5-propanoate = trans-urocanate + H2O [RHEA:13101]
Step 3 of 3: imidazolonepropionase (EC 3.5.2.7). Genes: hutI (FM042_09075, A0A552X0G4)
  4-imidazolone-5-propanoate + H2O = N-formimidoyl-L-glutamate [RHEA:23660]

Pathway: L-histidine degradation into L-glutamate (amino-acid degradation) in Aliidiomarina halalkaliphila.
